Menaquinone biosynthesis in Arsenicicoccus oral taxon 190 F0371

Genome GCF_001189535.1 (Actinomycetota); 8 of 12 orthologous groups present.

- MenF, Isochorismate synthase (COG1169; EC 5.4.4.2): ADJ73_RS07640 (WP_082177134.1, 395 aa)
- MenD, 2-succinyl-5-enolpyruvyl-6-hydroxy-3-cyclohexene-1-carboxylate synthase (COG1165; EC 2.2.1.9): ADJ73_RS07615 (WP_050347779.1, 591 aa)
- MenH, 2-succinyl-6-hydroxy-2,4-cyclohexadiene-1-carboxylate synthase (COG0596; EC 4.2.99.20): ADJ73_RS00305 (WP_050346595.1, 471 aa), ADJ73_RS00995 (WP_172669670.1, 219 aa), ADJ73_RS01275 (WP_050346755.1, 268 aa), ADJ73_RS02510 (WP_253272647.1, 309 aa), ADJ73_RS04605 (WP_172669700.1, 240 aa), ADJ73_RS05460 (WP_050347416.1, 295 aa), ADJ73_RS05475 (WP_050347418.1, 323 aa), ADJ73_RS05835 (WP_050347482.1, 253 aa), ADJ73_RS06285 (WP_050347556.1, 281 aa), ADJ73_RS06455 (WP_156188145.1, 257 aa), ADJ73_RS06610 (WP_050347612.1, 261 aa), ADJ73_RS12300 (WP_050348499.1, 290 aa), ADJ73_RS15980 (WP_050349091.1, 237 aa)
- MenE/FadK, O-succinylbenzoic acid-CoA ligase (COG0318; EC 6.2.1.26): ADJ73_RS00895 (WP_050346692.1, 543 aa), ADJ73_RS02650 (WP_050346980.1, 391 aa), ADJ73_RS05935 (WP_050347498.1, 507 aa), ADJ73_RS06495 (WP_050347594.1, 501 aa), ADJ73_RS07535 (WP_050347765.1, 381 aa), ADJ73_RS14395 (WP_050348841.1, 884 aa)
- MenB, 1,4-dihydroxy-2-naphthoyl-CoA synthase (COG0447; EC 4.1.3.36): ADJ73_RS07600 (WP_050347776.1, 317 aa)
- FadM, 1,4-dihydroxy-2-naphthoyl-CoA hydrolase (COG0824; EC 3.1.2.28): ADJ73_RS09600 (WP_050348088.1, 150 aa)
- MenA, 1,4-dihydroxy-2-naphthoate polyprenyltransferase (COG1575; EC 2.5.1.74): ADJ73_RS07515 (WP_050347761.1, 292 aa)
- Add, 6-amino-6-deoxyfutalosine deaminase (COG1816; EC 3.5.4.40): ADJ73_RS07920 (WP_050347825.1, 342 aa), ADJ73_RS16100 (WP_172669740.1, 383 aa)
Not found in this genome: MenC (COG1441), MqnA (COG1427), MtnN (COG0775), MqnD (COG2107)
